# Lysine degradation - Candidatus Competibacteraceae bacterium Lyne_18-Q3-R50-59_BATAC.383_cln
KEGG pathway cbly00310
Organism: Candidatus Competibacteraceae bacterium Lyne_18-Q3-R50-59_BATAC.383_cln (Prokaryotes > Bacteria > other Gammaproteobacteria > unclassified Gammaproteobacteria)
Genes are placed on KEGG's reference pathway by orthology. The organism may not use every step.
Only part of this genome's gene assignments is listed here.
Class: Metabolism > Amino acid metabolism

[Reactions]
5-Aminopentanoate <=> 5-Oxopentanoate. 5-Aminopentanoate + 2-Oxoglutarate <=> 5-Oxopentanoate + L-Glutamate (R02274, EC 2.6.1.48). Catalysed by 4-aminobutyrate aminotransferase / (S)-3-amino-2-methylpropionate transaminase / 5-aminovalerate transaminase: gabT (IPM89_07815).
5-Oxopentanoate <=> Glutarate. 5-Oxopentanoate + NAD+ + H2O <=> Glutarate + NADH + H+ (R02401, EC 1.2.1.20). Catalysed by succinate-semialdehyde dehydrogenase / glutarate-semialdehyde dehydrogenase: gabD (IPM89_07820).
Acetoacetyl-CoA => Acetyl-CoA. 2 Acetyl-CoA <=> CoA + Acetoacetyl-CoA (R00238, EC 2.3.1.9). Catalysed by acetyl-CoA C-acetyltransferase: IPM89_05770, IPM89_11960.
[Dihydrolipoyllysine-residue succinyltransferase] S-glutaryldihydrolipoyllysine => Glutaryl-CoA. Glutaryl-CoA + Enzyme N6-(dihydrolipoyl)lysine <=> CoA + [Dihydrolipoyllysine-residue succinyltransferase] S-glutaryldihydrolipoyllysine (R02571, EC 2.3.1.61). Catalysed by 2-oxoglutarate dehydrogenase E2 component (dihydrolipoamide succinyltransferase): odhB (IPM89_11710).
Enzyme N6-(dihydrolipoyl)lysine => Enzyme N6-(lipoyl)lysine. Enzyme N6-(dihydrolipoyl)lysine + NAD+ <=> Enzyme N6-(lipoyl)lysine + NADH + H+ (R07618, EC 1.8.1.4). Catalysed by dihydrolipoyl dehydrogenase: lpdA (IPM89_11715).
